Organism: Musa acuminata
Source: MapMan bin assignment (PLAZA 5.0)

Genes assigned to this bin (2):
- Ma08_g03880
- Ma08_g13310

MapMan bin: RNA processing > RNA modification > histidine-tRNA maturation > histidine-tRNA guanylyltransferase (ICA)
Identifier: 16.5.10.1
Parent bin: RNA processing > RNA modification > histidine-tRNA maturation
